Phenylalanine, tyrosine and tryptophan biosynthesis - Ottowia oryzae
KEGG pathway otk00400
Organism: Ottowia oryzae (Prokaryotes > Bacteria > Betaproteobacteria > Ottowia)
Projected from a reference pathway through KEGG orthologs, so not all of it need apply to this organism.
Class: Metabolism > Amino acid metabolism

[Shikimate pathway, phosphoenolpyruvate + erythrose-4P => chorismate (module M00022, complete in this genome)]
1. Phosphoenolpyruvate + D-Erythrose 4-phosphate => 2-Dehydro-3-deoxy-D-arabino-heptonate 7-phosphate. Phosphoenolpyruvate + D-Erythrose 4-phosphate + H2O <=> 2-Dehydro-3-deoxy-D-arabino-heptonate 7-phosphate + Orthophosphate (R01826, EC 2.5.1.54). Catalysed by 3-deoxy-7-phosphoheptulonate synthase: C6570_03330, C6570_06670, C6570_15735.
2. 2-Dehydro-3-deoxy-D-arabino-heptonate 7-phosphate => 3-Dehydroquinate. 2-Dehydro-3-deoxy-D-arabino-heptonate 7-phosphate <=> 3-Dehydroquinate + Orthophosphate (R03083, EC 4.2.3.4). Catalysed by 3-dehydroquinate synthase: C6570_16895.
3. 3-Dehydroquinate <=> 3-Dehydroshikimate. 3-Dehydroquinate <=> 3-Dehydroshikimate + H2O (R03084, EC 4.2.1.10). Catalysed by 3-dehydroquinate dehydratase II: aroQ (C6570_02885).
4. 3-Dehydroshikimate <=> Shikimate. Shikimate + NADP+ <=> 3-Dehydroshikimate + NADPH + H+ (R02413, EC 1.1.1.25). Catalysed by shikimate dehydrogenase: C6570_02900.
5. Shikimate => Shikimate 3-phosphate. ATP + Shikimate <=> ADP + Shikimate 3-phosphate (R02412, EC 2.7.1.71). Catalysed by shikimate kinase: C6570_16900.
6. Shikimate 3-phosphate <=> 5-O-(1-Carboxyvinyl)-3-phosphoshikimate. Phosphoenolpyruvate + Shikimate 3-phosphate <=> Orthophosphate + 5-O-(1-Carboxyvinyl)-3-phosphoshikimate (R03460, EC 2.5.1.19). Catalysed by 3-phosphoshikimate 1-carboxyvinyltransferase: C6570_07890.
7. 5-O-(1-Carboxyvinyl)-3-phosphoshikimate => Chorismate. 5-O-(1-Carboxyvinyl)-3-phosphoshikimate <=> Chorismate + Orthophosphate (R01714, EC 4.2.3.5). Catalysed by chorismate synthase: C6570_15155.

[Tryptophan biosynthesis, chorismate => tryptophan (module M00023, complete in this genome)]
1. Chorismate => Anthranilate. Chorismate + Ammonia <=> Anthranilate + Pyruvate + H2O (R00985, EC 4.1.3.27). Catalysed by anthranilate synthase component I: C6570_01665; anthranilate synthase component II: C6570_01655. Alternatively: Chorismate + L-Glutamine <=> Anthranilate + Pyruvate + L-Glutamate (R00986, EC 4.1.3.27). Catalysed by anthranilate synthase component I: C6570_01665; anthranilate synthase component II: C6570_01655.
2. Anthranilate <=> N-(5-Phospho-D-ribosyl)anthranilate. N-(5-Phospho-D-ribosyl)anthranilate + Diphosphate <=> Anthranilate + 5-Phospho-alpha-D-ribose 1-diphosphate (R01073, EC 2.4.2.18). Catalysed by anthranilate phosphoribosyltransferase: trpD (C6570_01640).
3. N-(5-Phospho-D-ribosyl)anthranilate <=> 1-(2-Carboxyphenylamino)-1-deoxy-D-ribulose 5-phosphate (R03509, EC 5.3.1.24). Catalysed by phosphoribosylanthranilate isomerase: C6570_13180.
4. 1-(2-Carboxyphenylamino)-1-deoxy-D-ribulose 5-phosphate <=> Indoleglycerol phosphate. 1-(2-Carboxyphenylamino)-1-deoxy-D-ribulose 5-phosphate <=> Indoleglycerol phosphate + CO2 + H2O (R03508, EC 4.1.1.48). Catalysed by indole-3-glycerol phosphate synthase: C6570_01635.
5. Indoleglycerol phosphate <=> L-Tryptophan. L-Serine + Indoleglycerol phosphate <=> L-Tryptophan + D-Glyceraldehyde 3-phosphate + H2O (R02722, EC 4.2.1.20). Catalysed by tryptophan synthase alpha chain: C6570_13190; tryptophan synthase beta chain: trpB (C6570_13185); tryptophan synthase beta chain: C6570_07655.

[Phenylalanine biosynthesis, chorismate => phenylpyruvate => phenylalanine (module M00024, complete in this genome)]
1. Chorismate <=> Prephenate (R01715, EC 5.4.99.5). Catalysed by chorismate mutase / prephenate dehydratase: C6570_07900.
2. Prephenate => Phenylpyruvate. Prephenate <=> Phenylpyruvate + H2O + CO2 (R01373, EC 4.2.1.51, 4.2.1.91). Catalysed by cyclohexadienyl dehydratase: C6570_08565; chorismate mutase / prephenate dehydratase: C6570_07900.
3. Phenylpyruvate <=> L-Phenylalanine. L-Phenylalanine + 2-Oxoglutarate <=> Phenylpyruvate + L-Glutamate (R00694, EC 2.6.1.57, 2.6.1.9). Catalysed by histidinol-phosphate aminotransferase: C6570_06890, C6570_09720, C6570_17670; aromatic-amino-acid transaminase: C6570_13655.

[Tyrosine biosynthesis, chorismate => HPP => tyrosine (module M00025, complete in this genome)]
1. Chorismate <=> Prephenate. Reaction R01715 (C6570_07900), as in step 1 of module M00024.
2. Prephenate <=> 3-(4-Hydroxyphenyl)pyruvate. Prephenate + NAD+ <=> 3-(4-Hydroxyphenyl)pyruvate + CO2 + NADH + H+ (R01728, EC 1.3.1.12). Catalysed by prephenate dehydrogenase: C6570_07895.
3. 3-(4-Hydroxyphenyl)pyruvate <=> L-Tyrosine. L-Tyrosine + 2-Oxoglutarate <=> 3-(4-Hydroxyphenyl)pyruvate + L-Glutamate (R00734, EC 2.6.1.57, 2.6.1.9). Catalysed by histidinol-phosphate aminotransferase: C6570_06890, C6570_09720, C6570_17670; aromatic-amino-acid transaminase: C6570_13655.

[Further reactions]
Prephenate => L-Arogenate. Oxaloacetate + L-Arogenate <=> L-Aspartate + Prephenate (R01731, EC 2.6.1.57). Catalysed by aromatic-amino-acid transaminase: C6570_13655.
L-Arogenate => L-Phenylalanine. L-Arogenate <=> L-Phenylalanine + H2O + CO2 (R00691, EC 4.2.1.51, 4.2.1.91). Catalysed by cyclohexadienyl dehydratase: C6570_08565; chorismate mutase / prephenate dehydratase: C6570_07900.
Chorismate => 3-Hydroxybenzoate. Chorismate <=> 3-Hydroxybenzoate + Pyruvate (R10597, EC 4.1.3.45). Catalysed by chorismate lyase / 3-hydroxybenzoate synthase: C6570_10470.
Indoleglycerol phosphate <=> Indole. Indoleglycerol phosphate <=> Indole + D-Glyceraldehyde 3-phosphate (R02340, EC 4.2.1.20). Catalysed by tryptophan synthase alpha chain: C6570_13190; tryptophan synthase beta chain: trpB; tryptophan synthase beta chain: C6570_07655.
Indole => L-Tryptophan. L-Serine + Indole <=> L-Tryptophan + H2O (R00674, EC 4.2.1.20). Catalysed by tryptophan synthase alpha chain: C6570_13190; tryptophan synthase beta chain: trpB; tryptophan synthase beta chain: C6570_07655.

[Modules complete in this genome]
Shikimate pathway, phosphoenolpyruvate + erythrose-4P => chorismate (M00022)
Tryptophan biosynthesis, chorismate => tryptophan (M00023)
Phenylalanine biosynthesis, chorismate => phenylpyruvate => phenylalanine (M00024)
Tyrosine biosynthesis, chorismate => HPP => tyrosine (M00025)
